CDP-diacylglycerol biosynthesis in Rhodinocichla rosea

Class: Phospholipid metabolism. Proteins placed by automatic annotation (unreviewed entries).

Sub-pathway: CDP-diacylglycerol from sn-glycerol 3-phosphate
Step 3 of 3: phosphatidate cytidylyltransferase (EC 2.7.7.41). Genes: Cds1 (RHOROS_R14473, A0A7K8RUU1)
  a 1,2-diacyl-sn-glycero-3-phosphate + CTP + H(+) = a CDP-1,2-diacyl-sn-glycerol + diphosphate [RHEA:16229]
  1-hexadecanoyl-2-(5Z,8Z,11Z,14Z-eicosatetraenoyl)-sn-glycero-3-phosphate + CTP + H(+) = 1-hexadecanoyl-2-(5Z,8Z,11Z,14Z-eicosatetraenoyl)-sn-glycero-3-cytidine-5'-diphosphate + diphosphate [RHEA:45652]
  1-octadecanoyl-2-(4Z,7Z,10Z,13Z,16Z,19Z-docosahexaenoyl)-sn-glycero-3-phosphate + CTP + H(+) = 1-octadecanoyl-2-(4Z,7Z,10Z,13Z,16Z,19Z-docosahexaenoyl)-sn-glycero-3-cytidine-5'-diphosphate + diphosphate [RHEA:45668]
  1-octadecanoyl-2-(9Z-octadecenoyl)-sn-glycero-3-phosphate + CTP + H(+) = 1-octadecanoyl-2-(9Z-octadecenoyl)-sn-glycero-3-cytidine-5'-diphosphate + diphosphate [RHEA:45664]
  1,2-di-(9Z-octadecenoyl)-sn-glycero-3-phosphate + CTP + H(+) = 1,2-di-(9Z-octadecenoyl)-sn-glycero-3-cytidine-5'-diphosphate + diphosphate [RHEA:45676]
  1,2-di-(9Z,12Z-octadecadienoyl)-sn-glycero-3-phosphate + CTP + H(+) = 1,2-di-(9Z,12Z-octadecadienoyl)-sn-glycero-3-cytidine-5'-diphosphate + diphosphate [RHEA:45672]
  1,2-di-(5Z,8Z,11Z,14Z)-eicosatetraenoyl-sn-glycero-3-phosphate + CTP + H(+) = 1,2-di-(5Z,8Z,11Z,14Z-eicosatetraenoyl)-sn-glycero-3-cytidine-5'-diphosphate + diphosphate [RHEA:45656]
  1-octadecanoyl-2-(9Z,12Z-octadecadienoyl)-sn-glycero-3-phosphate + CTP + H(+) = 1-octadecanoyl-2-(9Z,12Z-octadecadienoyl)-sn-glycero-3-cytidine-5'-diphosphate + diphosphate [RHEA:45660]
  1-octadecanoyl-2-(5Z,8Z,11Z,14Z-eicosatetraenoyl)-sn-glycero-3-phosphate + CTP + H(+) = 1-octadecanoyl-2-(5Z,8Z,11Z,14Z-eicosatetraenoyl)-sn-glycero-3-cytidine-5'-diphosphate + diphosphate [RHEA:45648]
Step 3 of 3: phosphatidate cytidylyltransferase (EC 2.7.7.41). Genes: Cds2 (RHOROS_R01444, A0A7K8SC00)
  a 1,2-diacyl-sn-glycero-3-phosphate + CTP + H(+) = a CDP-1,2-diacyl-sn-glycerol + diphosphate [RHEA:16229]
  1,2-di-(9Z-octadecenoyl)-sn-glycero-3-phosphate + CTP + H(+) = 1,2-di-(9Z-octadecenoyl)-sn-glycero-3-cytidine-5'-diphosphate + diphosphate [RHEA:45676]
  1-hexadecanoyl-2-(5Z,8Z,11Z,14Z-eicosatetraenoyl)-sn-glycero-3-phosphate + CTP + H(+) = 1-hexadecanoyl-2-(5Z,8Z,11Z,14Z-eicosatetraenoyl)-sn-glycero-3-cytidine-5'-diphosphate + diphosphate [RHEA:45652]
  1-octadecanoyl-2-(9Z,12Z-octadecadienoyl)-sn-glycero-3-phosphate + CTP + H(+) = 1-octadecanoyl-2-(9Z,12Z-octadecadienoyl)-sn-glycero-3-cytidine-5'-diphosphate + diphosphate [RHEA:45660]
  1-octadecanoyl-2-(5Z,8Z,11Z,14Z-eicosatetraenoyl)-sn-glycero-3-phosphate + CTP + H(+) = 1-octadecanoyl-2-(5Z,8Z,11Z,14Z-eicosatetraenoyl)-sn-glycero-3-cytidine-5'-diphosphate + diphosphate [RHEA:45648]
  1,2-di-(9Z,12Z-octadecadienoyl)-sn-glycero-3-phosphate + CTP + H(+) = 1,2-di-(9Z,12Z-octadecadienoyl)-sn-glycero-3-cytidine-5'-diphosphate + diphosphate [RHEA:45672]
  1-octadecanoyl-2-(9Z-octadecenoyl)-sn-glycero-3-phosphate + CTP + H(+) = 1-octadecanoyl-2-(9Z-octadecenoyl)-sn-glycero-3-cytidine-5'-diphosphate + diphosphate [RHEA:45664]
  1-octadecanoyl-2-(4Z,7Z,10Z,13Z,16Z,19Z-docosahexaenoyl)-sn-glycero-3-phosphate + CTP + H(+) = 1-octadecanoyl-2-(4Z,7Z,10Z,13Z,16Z,19Z-docosahexaenoyl)-sn-glycero-3-cytidine-5'-diphosphate + diphosphate [RHEA:45668]
  1,2-di-(5Z,8Z,11Z,14Z)-eicosatetraenoyl-sn-glycero-3-phosphate + CTP + H(+) = 1,2-di-(5Z,8Z,11Z,14Z-eicosatetraenoyl)-sn-glycero-3-cytidine-5'-diphosphate + diphosphate [RHEA:45656]

Not placed at a step:
Other members. Genes: Tamm41 (RHOROS_R12000, A0A7K8S9P9)
